Organism: Ovis aries

Ligands in cell-cell communication lists:
1. GAS1: listed by ConnectomeDB2025; inferred from the human pair; PMID 36178190

Receptor: PTPRA